A KEGG organism pathway
Organism: Nasibacterium caprae ZY210820
Projected from a reference pathway through KEGG orthologs, so not all of it need apply to this organism.
Only part of this genome's gene assignments is listed here.

Reactions:
* Acetyl-CoA <=> Malonyl-CoA. ATP + Acetyl-CoA + HCO3- <=> ADP + Orthophosphate + Malonyl-CoA (R00742, EC 6.4.1.2). Catalysed by acetyl-CoA carboxylase, biotin carboxylase subunit: accC (LU301_05170).

Name of this pathway: Fatty acid biosynthesis - Nasibacterium caprae ZY210820
KEGG pathway ncap00061
Class: Metabolism > Lipid metabolism
